UDP-alpha-D-xylose biosynthesis in Xaviernesmea oryzae

Class: Nucleotide-sugar biosynthesis. Proteins placed by automatic annotation (unreviewed entries).

Other members. Genes: BJF93_03570 (A0A1Q9AU94), BJF93_01145 (A0A1Q9B250)
